Quorum sensing - Tropicibacter oceani
KEGG pathway try02024
Organism: Tropicibacter oceani (Prokaryotes > Bacteria > Alphaproteobacteria > Tropicibacter)
The steps and any description are KEGG's general ones. This genome's genes are matched to them by orthology.
Class: Cellular Processes > Cellular community - prokaryotes

## Interactions and regulation (reference wiring, genes placed by orthology)
  Key: -> activation, -| inhibition, => induced expression, =| repressed expression, --- binding, -+- dissociation, ..> indirect effect, -/- lost interaction, ... state change.
  QF118_02980 [cinI] is linked to QF118_02985 [cinR] via N-(3-Hydroxy-7-cis-tetradecenoyl)homoserine lactone
  QF118_02985 [cinR] => QF118_02980 [cinI]
  QF118_18575 [raiI] is linked to QF118_18580 [raiR] via N-Hexanoyl-L-homoserine lactone/N-Heptanoylhomoserine lactone/N-Octanoyl-L-homoserine lactone
  QF118_18580 [raiR] => QF118_18575 [raiI]
  QF118_08145 [crp] => QF118_16245 [zur]

## Genes
  hfq (QF118_14425): RNA chaperone Hfq [K03666]
  trpE (QF118_13450): anthranilate synthase component I [K01657; EC 4.1.3.27]
  QF118_14580: aminodeoxychorismate/anthranilate synthase component II [K01658; EC 4.1.3.27]
  QF118_13170: 3-deoxy-7-phosphoheptulonate synthase class II [K01626; EC 2.5.1.54]
  QF118_02980: acyl-homoserine-lactone synthase [K20248; EC 2.3.1.184]
  QF118_02985: LuxR family transcriptional regulator [K20252]
  QF118_18575: acyl-homoserine-lactone synthase [K20249; EC 2.3.1.184]
  QF118_18580: autoinducer binding domain-containing protein [K25873]
  QF118_00120: extracellular solute-binding protein [K02055]
  QF118_19365: PotD/PotF family extracellular solute-binding protein [K02055]
  QF118_00105: ABC transporter permease [K02053]
  QF118_19355: ABC transporter permease [K02053]
  QF118_00110: ABC transporter permease [K02054]
  QF118_19360: ABC transporter permease [K02054]
  QF118_00125: ABC transporter ATP-binding protein [K02052]
  QF118_19370: ABC transporter ATP-binding protein [K02052]
  QF118_00525: ABC transporter substrate-binding protein [K01999]
  QF118_13195: ABC transporter substrate-binding protein [K01999]
  QF118_16730: ABC transporter substrate-binding protein [K01999]
  QF118_18030: substrate-binding protein [K01999]
  QF118_00540: branched-chain amino acid ABC transporter permease [K01997]
  QF118_13220: branched-chain amino acid ABC transporter permease [K01997]
  QF118_16735: branched-chain amino acid ABC transporter permease [K01997]
  QF118_18035: branched-chain amino acid ABC transporter permease [K01997]
  QF118_00530: branched-chain amino acid ABC transporter permease [K01998]
  QF118_13225: branched-chain amino acid ABC transporter permease [K01998]
  QF118_16740: branched-chain amino acid ABC transporter permease [K01998]
  QF118_00545: ABC transporter ATP-binding protein [K01995]
  QF118_13200: ABC transporter ATP-binding protein [K01995]
  QF118_16745: ABC transporter ATP-binding protein [K01995]
  QF118_18045: ABC transporter ATP-binding protein [K01995]
  QF118_00520: ABC transporter ATP-binding protein [K01996]
  QF118_13210: ABC transporter ATP-binding protein [K01996]
  QF118_16750: ABC transporter ATP-binding protein [K01996]
  QF118_18050: ABC transporter ATP-binding protein [K01996]
  QF118_00550: AMP-binding protein [K01897; EC 6.2.1.3]
  QF118_08145: Crp/Fnr family transcriptional regulator [K10914]
  QF118_16245: transcriptional repressor [K09823]
  ribA (QF118_00155): GTP cyclohydrolase II [K01497; EC 3.5.4.25]
  ribD (QF118_18215): bifunctional diaminohydroxyphosphoribosylaminopyrimidine deaminase/5-amino-6-(5-phosphoribosylamino)uracil reductase RibD [K11752; EC 3.5.4.26, 1.1.1.193]
  QF118_17580: DMT family transporter [K09936]
  QF118_02095: ABC transporter substrate-binding protein [K02035]
  QF118_03165: ABC transporter substrate-binding protein [K02035]
  QF118_12710: ABC transporter substrate-binding protein [K02035]
  QF118_12985: extracellular solute-binding protein [K02035]
  QF118_15110: peptide ABC transporter substrate-binding protein [K02035]
  QF118_02115: ABC transporter permease [K02033]
  QF118_03180: ABC transporter permease [K02033]
  QF118_12705: ABC transporter permease [K02033]
  QF118_15115: ABC transporter permease [K02033]
  QF118_02120: ABC transporter permease [K02034]
  QF118_03175: ABC transporter permease [K02034]
  QF118_12700: ABC transporter permease [K02034]
  QF118_15120: ABC transporter permease [K02034]
  QF118_02125: dipeptide ABC transporter ATP-binding protein [K02031]
  QF118_03170: ABC transporter ATP-binding protein [K02031]
  QF118_12695: dipeptide ABC transporter ATP-binding protein [K02031]
  QF118_15105: ABC transporter ATP-binding protein [K02031]
  yidC (QF118_06885): membrane protein insertase YidC [K03217]
  QF118_02755: S8 family serine peptidase [K14645; EC 3.4.21.-]
  secE (QF118_06545): preprotein translocase subunit SecE [K03073]
  secG (QF118_15840): preprotein translocase subunit SecG [K03075]
  secY (QF118_06775): preprotein translocase subunit SecY [K03076]
  yajC (QF118_15220): preprotein translocase subunit YajC [K03210]
  secA (QF118_01815): preprotein translocase subunit SecA [K03070; EC 7.4.2.8]
  ftsY (QF118_09555): signal recognition particle-docking protein FtsY [K03110]
  secB (QF118_03220): protein-export chaperone SecB [K03071]
  ffh (QF118_01585): signal recognition particle protein [K03106; EC 3.6.5.4]
